Organism: Helianthus annuus
Source: MapMan bin assignment (PLAZA 5.0)

Holliday junction cleavage heterodimer (2):
HanXRQChr09g0254171 HanXRQChr05g0145061

MapMan bin: Cell cycle organisation > mitosis and meiosis > meiotic recombination > meiotic crossover > class II interference-insensitive crossover pathway > MUS81-dependent pathway
Identifier: 13.3.5.5.2.1
Parent bin: Cell cycle organisation > mitosis and meiosis > meiotic recombination > meiotic crossover > class II interference-insensitive crossover pathway
Child terms with annotated genes: Cell cycle organisation > mitosis and meiosis > meiotic recombination > meiotic crossover > class II interference-insensitive crossover pathway > MUS81-dependent pathway > MUS81-EME1 Holliday junction cleavage heterodimer (2)
